Organism: Triticum dicoccoides
Source: MapMan bin assignment (PLAZA 5.0)

Genes assigned to this bin (3):
- LOC119284317 (methionine gamma-lyase-like)
- LOC119336475 (methionine gamma-lyase-like)
- LOC119271774 (methionine gamma-lyase-like)

MapMan bin: Amino acid metabolism > biosynthesis > aspartate family > aspartate-derived amino acids > isoleucine > methionine gamma-lyase
Identifier: 4.1.2.2.8.2
Parent bin: Amino acid metabolism > biosynthesis > aspartate family > aspartate-derived amino acids > isoleucine
